Organism: Populus trichocarpa
Source: MapMan bin assignment (PLAZA 5.0)

Genes assigned to this bin (1):
- LOC7475530 (ATP-dependent DNA helicase homolog RECG, chloroplastic)

MapMan bin: Cell cycle organisation > organellar DNA replication > genome stability maintenance > DNA translocase (RecG)
Identifier: 13.5.8.2
Parent bin: Cell cycle organisation > organellar DNA replication > genome stability maintenance
